Phosphatidylinositol phosphate biosynthesis in Streptomyces tirandamycinicus

Class: Phospholipid metabolism. Proteins placed by automatic annotation (unreviewed entries).

Member. Genes: DDW44_11620 (A0A2S1SSM7)
  a CDP-1,2-diacyl-sn-glycerol + 1D-myo-inositol 3-phosphate = a 1,2-diacyl-sn-glycero-3-phospho-(1D-myo-inositol-3-phosphate) + CMP + H(+) [RHEA:60504]
  1,2-di-(9Z-octadecenoyl)-sn-glycero-3-cytidine-5'-diphosphate + 1D-myo-inositol 3-phosphate = 1,2-di-(9Z-octadecenoyl)-sn-glycero-3-phospho-(1D-myo-inositol-3-phosphate) + CMP + H(+) [RHEA:61216]
